# Protein biosynthesis > ribosome biogenesis > rRNA biosynthesis > post-transcriptional rRNA modification > methylation > C/D small nucleolar ribonucleoprotein (snoRNP) rRNA methylation complex > snoRNP scaffold component Nop56

Organism: Eragrostis curvula
Source: MapMan bin assignment (PLAZA 5.0)

Genes assigned to this bin (3):
- EJB05_06600
- EJB05_10707
- EJB05_56734

Identifier: 17.1.1.2.1.5.2
Parent bin: Protein biosynthesis > ribosome biogenesis > rRNA biosynthesis > post-transcriptional rRNA modification > methylation > C/D small nucleolar ribonucleoprotein (snoRNP) rRNA methylation complex
